Protein homeostasis > protein quality control > ER Quality Control (ERQC) machinery > BiP chaperone system > ERdj3B-BiP-SDF2 chaperone complex > component SDF2
Allium sativum, MapMan bin assignment (PLAZA 5.0)

Identifier: 19.1.1.2.1.3
Parent bin: Protein homeostasis > protein quality control > ER Quality Control (ERQC) machinery > BiP chaperone system > ERdj3B-BiP-SDF2 chaperone complex

Genes assigned to this bin (3):
- Asa6G06496
- Asa6G04955
- Asa7G05970
